Organism: Eucalyptus grandis
Source: MapMan bin assignment (PLAZA 5.0)

Genes assigned to this bin (1):
- LOC104425246 (glucose-induced degradation protein 4 homolog)

MapMan bin: Protein homeostasis > ubiquitin-proteasome system > N-degron pathways > Pro/N-degron pathway > GID ubiquitination complex > N-recognin component GID4/GID10
Identifier: 19.2.1.3.1.4
Parent bin: Protein homeostasis > ubiquitin-proteasome system > N-degron pathways > Pro/N-degron pathway > GID ubiquitination complex
